Adenosylcobalamin biosynthesis in Elstera litoralis

Class: Cofactor biosynthesis. Proteins placed by automatic annotation (unreviewed entries).

Sub-pathway: cob(II)yrinate a,c-diamide from sirohydrochlorin (anaerobic route)
Step 6 of 10: cobalt-precorrin-5B (C(1))-methyltransferase (EC 2.1.1.195). Genes: cbiD (VZ95_07740, A0A0F3ITW8)
  Co-precorrin-5B + S-adenosyl-L-methionine = Co-precorrin-6A + S-adenosyl-L-homocysteine [RHEA:26285]

Sub-pathway: adenosylcobalamin from cob(II)yrinate a,c-diamide
Step 2 of 7: corrinoid adenosyltransferase (EC 2.5.1.17). Genes: VZ95_17385 (A0A0F3IPE2)
  2 cob(II)yrinate a,c diamide + reduced [electron-transfer flavoprotein] + 2 ATP = 2 adenosylcob(III)yrinate a,c-diamide + 2 triphosphate + oxidized [electron-transfer flavoprotein] + 3 H(+) [RHEA:11528]
  2 cob(II)alamin + reduced [electron-transfer flavoprotein] + 2 ATP = 2 adenosylcob(III)alamin + 2 triphosphate + oxidized [electron-transfer flavoprotein] + 3 H(+) [RHEA:28671]
Step 2 of 7: corrinoid adenosyltransferase (EC 2.5.1.17). Genes: VZ95_16050 (A0A0F3ISY6)
  2 cob(II)alamin + reduced [electron-transfer flavoprotein] + 2 ATP = 2 adenosylcob(III)alamin + 2 triphosphate + oxidized [electron-transfer flavoprotein] + 3 H(+) [RHEA:28671]
  2 cob(II)yrinate a,c diamide + reduced [electron-transfer flavoprotein] + 2 ATP = 2 adenosylcob(III)yrinate a,c-diamide + 2 triphosphate + oxidized [electron-transfer flavoprotein] + 3 H(+) [RHEA:11528]
Step 5 of 7: adenosylcobinamide-phosphate guanylyltransferase (EC 2.7.7.62); adenosylcobinamide kinase (EC 2.7.1.156). Genes: VZ95_04635 (A0A0F3IV91)
  adenosylcob(III)inamide phosphate + GTP + H(+) = adenosylcob(III)inamide-GDP + diphosphate [RHEA:22712]
  adenosylcob(III)inamide + ATP = adenosylcob(III)inamide phosphate + ADP + H(+) [RHEA:15769]
  adenosylcob(III)inamide + GTP = adenosylcob(III)inamide phosphate + GDP + H(+) [RHEA:15765]

Not placed at a step:
Other members. Genes: cobQ (VZ95_12725, A0A0F3IRR5), VZ95_07770 (A0A0F3ITH5), cobH (VZ95_07775, A0A0F3ITR4), VZ95_07745 (A0A0F3IWM5)
